One subsystem of EMBL GEMs Agarivorans albus MKT 106, a genome-scale metabolic model of Agarivorans albus MKT 106: 13 reactions and 29 genes.
The model file names no subsystems; reactions are grouped by the subsystem or pathway that their identifiers have in BiGG, VMH, KEGG or MetaCyc, so a group may be only a fragment of its pathway.

1. Alanyl aminopeptidase (cys-gly), EC 3.4.13.18
   Cys-Gly + H2O -> L-Cysteine + Glycine  (cytosol)
   Genes: WP_016401230.1 or WP_016401237.1 or WP_016401647.1 or WP_016401875.1 or WP_016402232.1

2. Cysteine Desulfhydrase, EC 4.4.1.8
   L-Cysteine + H2O -> Hydrogen sulfide + Ammonium + Pyruvate  (cytosol)
   Genes: WP_016403095.1 or WP_040307381.1

3. Cysteine synthase, EC 2.5.1.65
   O-Acetyl-L-serine + Hydrogen sulfide -> Acetate + L-Cysteine + H+  (cytosol)
   Genes: WP_016403636.1

4. Cysteine desulfurase
   L-Cysteine -> L-Alanine + Sulfur  (cytosol)
   Genes: WP_016401237.1

5. D-cysteine desulfhydrase, EC 4.4.1.15
   D-Cysteine + H2O -> Hydrogen sulfide + Ammonium + Pyruvate  (cytosol)
   Genes: WP_016403095.1

6. Sulfate adenyltransferase, EC 2.7.7.4
   ATP + GTP + H2O + Sulfate -> Adenosine 5'-phosphosulfate + GDP + Phosphate + Diphosphate  (cytosol)
   Genes: WP_040307742.1 or (WP_016401428.1 and WP_016401676.1) or (WP_016401675.1 and WP_016401676.1)

7. Adenylyl-sulfate kinase, EC 2.7.1.25
   Adenosine 5'-phosphosulfate + ATP -> ADP + H+ + 3'-Phosphoadenylyl sulfate  (cytosol)
   Genes: WP_016402155.1 or WP_016402541.1

8. Phosphoadenylyl-sulfate reductase (thioredoxin), EC 1.8.4.8
   3'-Phosphoadenylyl sulfate + Reduced thioredoxin -> 2 H+ + Adenosine 3',5'-bisphosphate + Sulfite + Oxidized thioredoxin  (cytosol)
   Genes: WP_016400082.1 or WP_016401358.1 or WP_016403566.1 or (WP_016400082.1 and WP_016403566.1) or (WP_016401358.1 and WP_016403566.1)

9. 3',5'-bisphosphate nucleotidase, EC 3.1.3.7
   H2O + Adenosine 3',5'-bisphosphate -> AMP + Phosphate  (cytosol)
   Genes: WP_016399770.1

10. Sulfite reductase  NADPH2, EC 1.8.1.2
   5 H+ + 3 Nicotinamide adenine dinucleotide phosphate - reduced + Sulfite -> 3 H2O + Hydrogen sulfide + 3 Nicotinamide adenine dinucleotide phosphate  (cytosol)
   Genes: WP_016400266.1 or (WP_016403565.1 and WP_040307604.1)

11. Phosphoadenylyl-sulfate reductase (glutaredoxin), EC 1.8.4.8
   Glutaredoxin (reduced) + 3'-Phosphoadenylyl sulfate -> Glutaredoxin (oxidized) + 2 H+ + Adenosine 3',5'-bisphosphate + Sulfite  (cytosol)
   Genes: WP_016399846.1 or WP_016400117.1 or WP_016403566.1 or WP_040307201.1 or (WP_016399846.1 and WP_016403566.1) or (WP_016400117.1 and WP_016403566.1) or (WP_016403566.1 and WP_040307201.1)

12. Serine O-acetyltransferase, EC 2.3.1.30
   Acetyl-CoA + L-Serine <-> O-Acetyl-L-serine + Coenzyme A  (cytosol)
   Genes: WP_016404000.1 or WP_040306624.1 or WP_040307672.1 or WP_084681904.1

13. O-acetyl-L-serine sulfhydrylase, EC 2.5.1.47
   O-Acetyl-L-serine + Thiosulfate -> Acetate + S-Sulfo-L-cysteine  (cytosol)
   Genes: WP_016401712.1

Subsystem: Cysteine Metabolism